EMBL GEMs Deinococcus murrayi DSM 11303: Transport
Organism: Deinococcus murrayi DSM 11303
52 reactions and 34 genes.
The model file names no subsystems; reactions are grouped by the subsystem or pathway that their identifiers have in BiGG, VMH, KEGG or MetaCyc, so a group may be only a fragment of its pathway.

1. 2 Phosphoglycolate transport inout via proton symport (2PGLYCt6)
   H+ [extracellular space] + 2-Phosphoglycolate [extracellular space] <-> 2-Phosphoglycolate [cytosol] + H+ [cytosol]

2. 3  AMP transport inout via proton symport (3AMPt6)
   3'-AMP [extracellular space] + H+ [extracellular space] <-> H+ [cytosol] + 3'-AMP [cytosol]

3. 3  CMP transport in via proton symport (3CMPt6)
   3'-cmp [extracellular space] + H+ [extracellular space] <-> H+ [cytosol] + 3'-cmp [cytosol]

4. Guanosine 3  phsophate transport inout via proton symport (3GMPt6)
   3'-GMP [extracellular space] + H+ [extracellular space] <-> H+ [cytosol] + 3'-GMP [cytosol]

5. 3  UMP transport in via proton symport (3UMPt6)
   3'-UMP [extracellular space] + H+ [extracellular space] <-> H+ [cytosol] + 3'-UMP [cytosol]

6. 4 aminobenzoate extracellular to cytosol (ABZtex)
   4-Aminobenzoate [extracellular space] <-> 4-Aminobenzoate [cytosol]

7. L-alanine transport via ABC system (ALAabc)
   ATP [cytosol] + H2O [cytosol] + L-Alanine [extracellular space] -> ADP [cytosol] + L-Alanine [cytosol] + H+ [cytosol] + Phosphate [cytosol]
   Genes: WP_027461344.1 and WP_027461345.1 and WP_027461346.1 and WP_051363565.1 and WP_051363620.1

8. L asparagine reversible transport via proton symport (ASNt2r)
   L-Asparagine [extracellular space] + H+ [extracellular space] <-> L-Asparagine [cytosol] + H+ [cytosol]

9. Cadmium transport out via ABC system (CD2abc1), EC 3.6.3.46
   ATP [cytosol] + Cadmium [cytosol] + H2O [cytosol] -> ADP [cytosol] + H+ [cytosol] + Phosphate [cytosol] + Cadmium [extracellular space]
   Genes: WP_034408034.1

10. Choline transport via ABC system (CHLabc)
   ATP [cytosol] + H2O [cytosol] + Choline [extracellular space] -> ADP [cytosol] + Choline [cytosol] + H+ [cytosol] + Phosphate [cytosol]
   Genes: WP_027460702.1 and WP_034408957.1 and WP_051363502.1 and WP_084542934.1

11. Citrate transport in via Zn complex (CITt15)
   Citrate [extracellular space] + H+ [extracellular space] + Zinc [extracellular space] -> Citrate [cytosol] + H+ [cytosol] + Zinc [cytosol]

12. Chloride transport via proton antiport (2:1) (periplasm) (CLt3r_2)
   H+ [cytosol] + 2 Chloride [extracellular space] <-> 2 Chloride [cytosol] + H+ [extracellular space]

13. Cobalt (Co+2) transport via diffusion (extracellular to cytoplasm) (COBALTt5)
   Co2+ [cytosol] <-> Co2+ [extracellular space]
   Genes: WP_027459934.1

14. Cys Gly transport in via symport (CYSGLYt2ir)
   Cys-Gly [extracellular space] + H+ [extracellular space] -> Cys-Gly [cytosol] + H+ [cytosol]

15. Cytidine transport in via proton symport (CYTDt2)
   Cytidine [extracellular space] + H+ [extracellular space] -> Cytidine [cytosol] + H+ [cytosol]
   Genes: WP_027459811.1

16. Diacetyl transport out via proton antiport (DACTt3)
   H+ [extracellular space] + Diacetyl [cytosol] -> H+ [cytosol] + Diacetyl [extracellular space]

17. D-alanine transport via proton symport (DALAt2r)
   D-Alanine [extracellular space] + H+ [extracellular space] <-> D-Alanine [cytosol] + H+ [cytosol]
   Genes: WP_084542996.1

18. Dodecanoate transport via proton symport (DDCAt2pp)
   Dodecanoate (n-C12:0) [periplasm] + H+ [periplasm] -> Dodecanoate (n-C12:0) [cytosol] + H+ [cytosol]

19. Dextrin transport in via proton symport (DEXTRINt2)
   H+ [extracellular space] + Dextrin [extracellular space] -> H+ [cytosol] + Dextrin [cytosol]

20. Dihydroxyacetone transport via facilitated diffusion (DHAt)
   Dihydroxyacetone [extracellular space] <-> Dihydroxyacetone [cytosol]

21. D-galactose transport via ABC system (GALabc), EC 3.6.3.17
   ATP [cytosol] + H2O [cytosol] + D-Galactose [extracellular space] -> ADP [cytosol] + D-Galactose [cytosol] + H+ [cytosol] + Phosphate [cytosol]
   Genes: WP_027459765.1 and WP_027459766.1 and WP_027459767.1

22. Galactitol transport via PEP:Pyr PTS (GALTpts)
   Phosphoenolpyruvate [cytosol] + Galactitol [extracellular space] -> Galactitol 1-phosphate [cytosol] + Pyruvate [cytosol]

23. D-glucose transport via ABC system (GLCabc), EC 3.6.3.17
   ATP [cytosol] + H2O [cytosol] + D-Glucose [extracellular space] -> ADP [cytosol] + D-Glucose [cytosol] + H+ [cytosol] + Phosphate [cytosol]
   Genes: WP_027459765.1 and WP_027459766.1 and WP_027459767.1

24. L-glutamine transport via ABC system (GLNabc), EC 3.6.3.21
   ATP [cytosol] + H2O [cytosol] + L-Glutamine [extracellular space] -> ADP [cytosol] + L-Glutamine [cytosol] + H+ [cytosol] + Phosphate [cytosol]
   Genes: WP_027459415.1 and WP_081851637.1 and WP_084542874.1

25. Glycine betaine transport via ABC system (GLYBabc)
   ATP [cytosol] + H2O [cytosol] + Glycine betaine [extracellular space] -> ADP [cytosol] + Glycine betaine [cytosol] + H+ [cytosol] + Phosphate [cytosol]
   Genes: WP_027460702.1 and WP_034408957.1 and WP_051363502.1 and WP_084542934.1

26. Glycine betaine transport via proton symport, reversible (GLYBt2r)
   Glycine betaine [extracellular space] + H+ [extracellular space] <-> Glycine betaine [cytosol] + H+ [cytosol]

27. Mercury transport (HGt)
   Hg2+ [extracellular space] <-> Hg2+ [cytosol]

28. L-isoleucine transport via ABC system (ILEabc)
   ATP [cytosol] + H2O [cytosol] + L-Isoleucine [extracellular space] -> ADP [cytosol] + H+ [cytosol] + L-Isoleucine [cytosol] + Phosphate [cytosol]
   Genes: WP_027461344.1 and WP_027461345.1 and WP_027461346.1 and WP_051363565.1 and WP_051363620.1

29. Lactose transport via ABC system (import) (LCTSabc)
   ATP [cytosol] + H2O [cytosol] + Lactose [extracellular space] -> ADP [cytosol] + H+ [cytosol] + Lactose [cytosol] + Phosphate [cytosol]
   Genes: WP_027459897.1 and WP_027460675.1 and WP_027460677.1

30. L-leucine transport via ABC system (LEUabc)
   ATP [cytosol] + H2O [cytosol] + L-Leucine [extracellular space] -> ADP [cytosol] + H+ [cytosol] + L-Leucine [cytosol] + Phosphate [cytosol]
   Genes: WP_027461344.1 and WP_027461345.1 and WP_027461346.1 and WP_051363565.1 and WP_051363620.1

31. Maltose transport via ABC system (MALTabc), EC 3.6.3.19
   ATP [cytosol] + H2O [cytosol] + Maltose [extracellular space] -> ADP [cytosol] + H+ [cytosol] + Maltose [cytosol] + Phosphate [cytosol]
   Genes: WP_027459765.1 and WP_027459766.1 and WP_027459767.1

32. Maltotriose transport via ABC system (MALTTRabc), EC 3.6.3
   ATP [cytosol] + H2O [cytosol] + Maltotriose [extracellular space] -> ADP [cytosol] + H+ [cytosol] + Maltotriose [cytosol] + Phosphate [cytosol]
   Genes: WP_027459765.1 and WP_027459766.1 and WP_027459767.1

33. Melibiose transport via ABC system (import) (MELIBabc)
   ATP [cytosol] + H2O [cytosol] + Melibiose [extracellular space] -> ADP [cytosol] + H+ [cytosol] + Melibiose [cytosol] + Phosphate [cytosol]
   Genes: WP_027459765.1 and WP_027459766.1 and WP_027459767.1

34. Magnesium transport via ABC system (MG2abc), EC 3.6.3.2
   ATP [cytosol] + H2O [cytosol] + Magnesium [extracellular space] -> ADP [cytosol] + H+ [cytosol] + Magnesium [cytosol] + Phosphate [cytosol]
   Genes: WP_027460280.1

35. Magnesium transport in/out via permease (no H+) (MGt5)
   Magnesium [extracellular space] -> Magnesium [cytosol]
   Genes: WP_027459934.1 or WP_027460719.1

36. Manganese transport via ABC system (MNabc), EC 3.6.3.35
   ATP [cytosol] + H2O [cytosol] + Mn2+ [extracellular space] -> ADP [cytosol] + H+ [cytosol] + Mn2+ [cytosol] + Phosphate [cytosol]
   Genes: WP_027460119.1 and WP_027460121.1 and WP_051363431.1 and WP_051363432.1

37. Manganese transport in via proton symport (MNt2)
   H+ [extracellular space] + Mn2+ [extracellular space] -> H+ [cytosol] + Mn2+ [cytosol]
   Genes: WP_027460223.1

38. Molybdate transport via ABC system (MOBDabc), EC 3.6.3.29
   ATP [cytosol] + H2O [cytosol] + Molybdate [extracellular space] -> ADP [cytosol] + H+ [cytosol] + Molybdate [cytosol] + Phosphate [cytosol]

39. Octadecenoate transport via proton symport (OCDCEAt2pp)
   H+ [periplasm] + Octadecenoate (n-C18:1) [periplasm] -> H+ [cytosol] + Octadecenoate (n-C18:1) [cytosol]

40. PACt2r
   H+ [extracellular space] + Phenylacetic acid [extracellular space] <-> H+ [cytosol] + Phenylacetic acid [cytosol]

41. Phosphate transport via ABC system (PIabc), EC 3.6.3.27
   ATP [cytosol] + H2O [cytosol] + Phosphate [extracellular space] -> ADP [cytosol] + H+ [cytosol] + 2 Phosphate [cytosol]
   Genes: WP_027459792.1

42. O Phospho L serine transport in via proton symport (PSER_Lt6)
   H+ [extracellular space] + O-Phospho-L-serine [extracellular space] <-> H+ [cytosol] + O-Phospho-L-serine [cytosol]

43. Sulfur diffusion (St)
   Sulfur [extracellular space] <-> Sulfur [cytosol]
   Genes: none (spontaneous)

44. Taurine transport via ABC system (TAURabc), EC 3.6.3.36
   ATP [cytosol] + H2O [cytosol] + Taurine [extracellular space] -> ADP [cytosol] + H+ [cytosol] + Phosphate [cytosol] + Taurine [cytosol]

45. Thymidine transport in via proton symport (THMDt2)
   H+ [extracellular space] + Thymidine [extracellular space] -> H+ [cytosol] + Thymidine [cytosol]
   Genes: WP_027459811.1

46. Trithionate transport (TTONtex)
   Trithionate [extracellular space] -> Trithionate [periplasm]

47. Uracil transport in via proton symport (URAt2)
   H+ [extracellular space] + Uracil [extracellular space] -> H+ [cytosol] + Uracil [cytosol]
   Genes: WP_027459975.1

48. L-valine transport via ABC system (VALabc)
   ATP [cytosol] + H2O [cytosol] + L-Valine [extracellular space] -> ADP [cytosol] + H+ [cytosol] + Phosphate [cytosol] + L-Valine [cytosol]
   Genes: WP_027461344.1 and WP_027461345.1 and WP_027461346.1 and WP_051363565.1 and WP_051363620.1

49. Copper transport via ABC system (Cuabc), EC 3.6.3.4
   ATP [cytosol] + H2O [cytosol] + Cu2+ [extracellular space] -> ADP [cytosol] + Cu2+ [cytosol] + H+ [cytosol] + Phosphate [cytosol]

50. Copper export via ATPase (Cut1), EC 3.6.3.4
   ATP [cytosol] + Cu2+ [cytosol] + H2O [cytosol] -> ADP [cytosol] + H+ [cytosol] + Phosphate [cytosol] + Cu2+ [extracellular space]
   Genes: WP_027460427.1

51. Potassium transport via uniport (facilitated diffusion) (Kt1)
   Potassium [extracellular space] -> Potassium [cytosol]
   Genes: WP_027461006.1

52. NAKtr
   Potassium [cytosol] + Sodium [extracellular space] -> Sodium [cytosol] + Potassium [extracellular space]
   Genes: WP_034409119.1